Organism: Halobaculum gomorrense. Proteins placed by automatic annotation (unreviewed entries).

Sub-pathway: XMP from IMP
Step 1 of 1: IMP dehydrogenase (EC 1.1.1.205). Genes: guaB (SAMN05443636_2029, A0A1M5R3N9)
  IMP + NAD(+) + H2O = XMP + NADH + H(+) [RHEA:11708]

Pathway: XMP biosynthesis via de novo pathway (purine metabolism) in Halobaculum gomorrense.
